Glycerophospholipid metabolism - Stenotrophomonas muris
KEGG pathway smud00564
Organism: Stenotrophomonas muris (Prokaryotes > Bacteria > other Gammaproteobacteria > Stenotrophomonas)
Projected from a reference pathway through KEGG orthologs, so not all of it need apply to this organism.
Only part of this genome's gene assignments is listed here.
Class: Metabolism > Lipid metabolism

## Reactions
* Phosphatidylserine => Phosphatidylethanolamine. Phosphatidylserine <=> Phosphatidylethanolamine + CO2 (R02055, EC 4.1.1.65). Catalysed by phosphatidylserine decarboxylase: asd (ACUVWM_14680).
* sn-Glycerol 3-phosphate <=> Glycerone phosphate. sn-Glycerol 3-phosphate + FAD <=> Glycerone phosphate + FADH2 (R00848, EC 1.1.5.3). Catalysed by glycerol-3-phosphate dehydrogenase: glpD (ACUVWM_18260).
* sn-Glycerol 3-phosphate => 1-Acyl-sn-glycerol 3-phosphate. sn-Glycerol 3-phosphate + Acyl-CoA <=> 1-Acyl-sn-glycerol 3-phosphate + CoA (R00851, EC 2.3.1.15). Catalysed by glycerol-3-phosphate O-acyltransferase: plsB (ACUVWM_00370).
* CDP-diacylglycerol => Phosphatidylglycerophosphate. CDP-diacylglycerol + sn-Glycerol 3-phosphate <=> CMP + Phosphatidylglycerophosphate (R01801, EC 2.7.8.5). Catalysed by CDP-diacylglycerol---glycerol-3-phosphate 3-phosphatidyltransferase: pgsA (ACUVWM_07505).
* Phosphatidylglycerol => Cardiolipin. 2 Phosphatidylglycerol <=> Cardiolipin + Glycerol (R07390, EC 2.7.8.-). Catalysed by cardiolipin synthase A/B: cls (ACUVWM_00060), cls (ACUVWM_20780).

## Modules complete in this genome
* Phosphatidylethanolamine (PE) biosynthesis, PA => PS => PE (M00093)
